One subsystem of AGORA2 Citrobacter sp 30 2, a genome-scale metabolic model of Citrobacter sp 30 2, version 2.01: 3 reactions and 6 genes.

- 2 proton + 2 superoxide → Hydrogen peroxide + O2 in the cytosol. Superoxide Dismutase (EC 1.15.1.1), encoded by 469595.3.peg.2049 or 469595.3.peg.2058 or 469595.3.peg.4538.
- Hydrogen peroxide + Reduced thioredoxin → 2 Water + Oxidized thioredoxin in the cytosol. hydrogen peroxide reductase (thioredoxin) (EC 1.11.1.7), encoded by 469595.3.peg.4616.
- 2 Hydrogen peroxide → 2 Water + O2 in the cytosol. Hydrogen-Peroxide:Hydrogen-Peroxide Oxidoreductase Ec:1.11.1.6, encoded by 469595.3.peg.1924 or 469595.3.peg.4578.

Genes: 469595.3.peg.2049, 469595.3.peg.2058, 469595.3.peg.4538, 469595.3.peg.4616, 469595.3.peg.1924, 469595.3.peg.4578

Subsystem: ROS detoxification